# Solute transport > carrier-mediated transport > CDF superfamily > CaCA family > cation exchanger (NCL/EF-CAX)

Organism: Miscanthus sinensis
Source: MapMan bin assignment (PLAZA 5.0)

Genes assigned to this bin (4):
Misin08G105700, Misin06G019400, Misin07G101200, Misin06G018100

Identifier: 24.2.9.1.4
Parent bin: Solute transport > carrier-mediated transport > CDF superfamily > CaCA family
